# Cysteine and methionine metabolism - Kosakonia pseudosacchari
KEGG pathway kpse00270
Organism: Kosakonia pseudosacchari (Prokaryotes > Bacteria > Enterobacteria > Kosakonia)
Genes are placed on KEGG's reference pathway by orthology. The organism may not use every step.
Class: Metabolism > Amino acid metabolism

Methionine salvage pathway (module M00034, complete in this genome)
1. L-Methionine => S-Adenosyl-L-methionine. Orthophosphate + Diphosphate + S-Adenosyl-L-methionine <=> ATP + L-Methionine + H2O (R00177, EC 2.5.1.6). Catalysed by S-adenosylmethionine synthetase: metK (IP581_19185).
2. S-Adenosyl-L-methionine => S-Adenosylmethioninamine. S-Adenosyl-L-methionine + H+ <=> S-Adenosylmethioninamine + CO2 (R00178, EC 4.1.1.50). Catalysed by S-adenosylmethionine decarboxylase: speD (IP581_03895).
3. S-Adenosylmethioninamine => 5'-Methylthioadenosine. S-Adenosylmethioninamine + Putrescine <=> 5'-Methylthioadenosine + Spermidine (R01920, EC 2.5.1.16). Catalysed by spermidine synthase: speE (IP581_03900).
4. 5'-Methylthioadenosine => 5-Methylthio-D-ribose. 5'-Methylthioadenosine + H2O <=> Adenine + 5-Methylthio-D-ribose (R01401, EC 3.2.2.9). Catalysed by adenosylhomocysteine nucleosidase: mtnN (IP581_04045).
5. 5-Methylthio-D-ribose => S-Methyl-5-thio-D-ribose 1-phosphate. ATP + 5-Methylthio-D-ribose <=> ADP + S-Methyl-5-thio-D-ribose 1-phosphate (R04143, EC 2.7.1.100). Catalysed by 5-methylthioribose kinase: IP581_06125.
- Alternative to steps 4-5: 5'-Methylthioadenosine => S-Methyl-5-thio-D-ribose 1-phosphate. 5'-Methylthioadenosine + Orthophosphate <=> Adenine + S-Methyl-5-thio-D-ribose 1-phosphate (R01402, EC 2.4.2.28). Catalysed by purine-nucleoside/S-methyl-5'-thioadenosine phosphorylase / adenosine deaminase: pgeF (IP581_17080).
6. S-Methyl-5-thio-D-ribose 1-phosphate <=> S-Methyl-5-thio-D-ribulose 1-phosphate (R04420, EC 5.3.1.23). Catalysed by methylthioribose-1-phosphate isomerase: mtnA (IP581_06130).
7. S-Methyl-5-thio-D-ribulose 1-phosphate => 2,3-Diketo-5-methylthiopentyl-1-phosphate. S-Methyl-5-thio-D-ribulose 1-phosphate <=> 2,3-Diketo-5-methylthiopentyl-1-phosphate + H2O (R07392, EC 4.2.1.109). Catalysed by methylthioribulose-1-phosphate dehydratase: IP581_06275.
8. 2,3-Diketo-5-methylthiopentyl-1-phosphate => 2-Hydroxy-3-keto-5-methylthiopentenyl-1-phosphate. Reaction R07393. No gene is listed for this step.
9. 2-Hydroxy-3-keto-5-methylthiopentenyl-1-phosphate => 1,2-Dihydroxy-5-(methylthio)pent-1-en-3-one. Reaction R07394. No gene is listed for this step.
- Alternative to steps 8-9: 2,3-Diketo-5-methylthiopentyl-1-phosphate => 1,2-Dihydroxy-5-(methylthio)pent-1-en-3-one. 2,3-Diketo-5-methylthiopentyl-1-phosphate + H2O <=> 1,2-Dihydroxy-5-(methylthio)pent-1-en-3-one + Orthophosphate (R07395, EC 3.1.3.77). Catalysed by enolase-phosphatase E1: mtnC (IP581_06270).
10. 1,2-Dihydroxy-5-(methylthio)pent-1-en-3-one => 4-Methylthio-2-oxobutanoic acid. 1,2-Dihydroxy-5-(methylthio)pent-1-en-3-one + Oxygen <=> 4-Methylthio-2-oxobutanoic acid + Formate (R07364, EC 1.13.11.54). Catalysed by 1,2-dihydroxy-3-keto-5-methylthiopentene dioxygenase: IP581_06265.
11. 4-Methylthio-2-oxobutanoic acid => L-Methionine. 4-Methylthio-2-oxobutanoic acid + L-Glutamate <=> L-Methionine + 2-Oxoglutarate (R07396, EC 2.6.1.57). Catalysed by aromatic-amino-acid transaminase: tyrB (IP581_01520).

Methionine biosynthesis, aspartate => homoserine => methionine (module M00017, complete in this genome)
1. L-Aspartate => 4-Phospho-L-aspartate. ATP + L-Aspartate <=> ADP + 4-Phospho-L-aspartate (R00480, EC 2.7.2.4). Catalysed by aspartate kinase: lysC (IP581_01360), lysC (IP581_11025); bifunctional aspartokinase / homoserine dehydrogenase 1: thrA (IP581_03400); bifunctional aspartokinase / homoserine dehydrogenase 2: IP581_00515.
2. 4-Phospho-L-aspartate => L-Aspartate 4-semialdehyde. L-Aspartate 4-semialdehyde + Orthophosphate + NADP+ <=> 4-Phospho-L-aspartate + NADPH + H+ (R02291, EC 1.2.1.11). Catalysed by aspartate-semialdehyde dehydrogenase: asd (IP581_21645).
3. L-Aspartate 4-semialdehyde <=> L-Homoserine. L-Homoserine + NAD+ <=> L-Aspartate 4-semialdehyde + NADH + H+ (R01773, EC 1.1.1.3). Catalysed by bifunctional aspartokinase / homoserine dehydrogenase 1: thrA; bifunctional aspartokinase / homoserine dehydrogenase 2: IP581_00515. Alternatively: L-Homoserine + NADP+ <=> L-Aspartate 4-semialdehyde + NADPH + H+ (R01775, EC 1.1.1.3). Catalysed by bifunctional aspartokinase / homoserine dehydrogenase 1: thrA; bifunctional aspartokinase / homoserine dehydrogenase 2: IP581_00515.
4. L-Homoserine <=> O-Succinyl-L-homoserine. Succinyl-CoA + L-Homoserine <=> CoA + O-Succinyl-L-homoserine (R01777, EC 2.3.1.46). Catalysed by homoserine O-succinyltransferase/O-acetyltransferase: metA (IP581_01260).
5. O-Succinyl-L-homoserine => L-Cystathionine. O-Succinyl-L-homoserine + L-Cysteine <=> L-Cystathionine + Succinate (R03260, EC 2.5.1.48). Catalysed by cystathionine gamma-synthase: metB (IP581_00510).
6. From the product of step 3: L-Homoserine => O-Phospho-L-homoserine. ATP + L-Homoserine <=> ADP + O-Phospho-L-homoserine (R01771, EC 2.7.1.39). Catalysed by homoserine kinase: thrB (IP581_03405).
7. O-Phospho-L-homoserine => L-Cystathionine. Reaction R13363. No gene is listed for this step.
8. L-Cystathionine => L-Homocysteine. L-Cystathionine + H2O <=> L-Homocysteine + Ammonia + Pyruvate (R01286, EC 4.4.1.13). Catalysed by cysteine-S-conjugate beta-lyase: metC (IP581_19615); cysteine-S-conjugate beta-lyase: IP581_10335, IP581_23640.
9. L-Homocysteine => L-Methionine. 5-Methyltetrahydrofolate + L-Homocysteine <=> Tetrahydrofolate + L-Methionine (R00946, EC 2.1.1.13). Catalysed by 5-methyltetrahydrofolate--homocysteine methyltransferase: metH (IP581_01295). Alternatively: 5-Methyltetrahydropteroyltri-L-glutamate + L-Homocysteine <=> Tetrahydropteroyltri-L-glutamate + L-Methionine (R04405, EC 2.1.1.14). Catalysed by 5-methyltetrahydropteroyltriglutamate--homocysteine methyltransferase: metE (IP581_00935).

Cysteine biosynthesis, serine => cysteine (module M00021, complete in this genome)
1. L-Serine <=> O-Acetyl-L-serine. L-Serine + Acetyl-CoA <=> O-Acetyl-L-serine + CoA (R00586, EC 2.3.1.30). Catalysed by serine O-acetyltransferase: cysE (IP581_22455).
2. O-Acetyl-L-serine + Hydrogen sulfide => L-Cysteine. O-Acetyl-L-serine + Hydrogen sulfide <=> L-Cysteine + Acetate (R00897, EC 2.5.1.47). Catalysed by cysteine synthase: cysK (IP581_16260).

Cysteine biosynthesis, homocysteine + serine => cysteine (module M00338, complete in this genome)
1. L-Serine + L-Homocysteine => L-Cystathionine. L-Serine + L-Homocysteine <=> L-Cystathionine + H2O (R01290, EC 4.2.1.22). Catalysed by cystathionine beta-synthase: IP581_18785.
2. L-Cystathionine <=> L-Cysteine. L-Cystathionine + H2O <=> L-Cysteine + Ammonia + 2-Oxobutanoate (R01001, EC 4.4.1.1). Catalysed by cystathionine gamma-lyase: IP581_18790.

Cysteine biosynthesis, methionine => cysteine (module M00609, partly present)
1. L-Methionine => S-Adenosyl-L-methionine. Reaction R00177 (metK), as in step 1 of module M00034.
2. S-Adenosyl-L-methionine => S-Adenosyl-L-homocysteine. Reaction R10404. No gene is listed for this step.
3. S-Adenosyl-L-homocysteine => S-Ribosyl-L-homocysteine. S-Adenosyl-L-homocysteine + H2O <=> S-Ribosyl-L-homocysteine + Adenine (R00194, EC 3.2.2.9). Catalysed by adenosylhomocysteine nucleosidase: mtnN.
4. S-Ribosyl-L-homocysteine => L-Homocysteine. S-Ribosyl-L-homocysteine <=> (S)-4,5-Dihydroxypentane-2,3-dione + L-Homocysteine (R01291, EC 4.4.1.21). Catalysed by S-ribosylhomocysteine lyase: luxS (IP581_17905).
5. L-Homocysteine => L-Cystathionine. Reaction R10305. No gene is listed for this step.
6. L-Cystathionine <=> L-Cysteine. Reaction R01001 (IP581_18790), as in step 2 of module M00338.

Further reactions
- S-Adenosyl-L-methionine => S-Adenosyl-L-homocysteine. S-Adenosyl-L-methionine + DNA cytosine <=> S-Adenosyl-L-homocysteine + 5-Methylcytosine in DNA (R04858, EC 2.1.1.37). Catalysed by DNA (cytosine-5)-methyltransferase 1: IP581_17790.
- 1,2-Dihydroxy-5-(methylthio)pent-1-en-3-one => 3-(Methylthio)propanoate. 1,2-Dihydroxy-5-(methylthio)pent-1-en-3-one + Oxygen <=> 3-(Methylthio)propanoate + Formate + CO (R07363, EC 1.13.11.53). Catalysed by 1,2-dihydroxy-3-keto-5-methylthiopentene dioxygenase: IP581_06265.
- L-Homocysteine => L-Methionine. S-Methyl-L-methionine + L-Homocysteine <=> 2 L-Methionine (R11063, EC 2.1.1.10). Catalysed by homocysteine S-methyltransferase: mmuM (IP581_08445).
- L-Homoserine => O-Acetyl-L-homoserine. Acetyl-CoA + L-Homoserine <=> CoA + O-Acetyl-L-homoserine (R01776, EC 2.3.1.31). Catalysed by homoserine O-succinyltransferase/O-acetyltransferase: metA.
- O-Acetyl-L-homoserine => L-Homocysteine. O-Acetyl-L-homoserine + Thiosulfate + Thioredoxin + H+ <=> L-Homocysteine + Sulfite + Thioredoxin disulfide + Acetate (R02026). Catalysed by cystathionine gamma-synthase: metB.
- O-Acetyl-L-homoserine => L-Cystathionine. O-Acetyl-L-homoserine + L-Cysteine <=> L-Cystathionine + Acetate (R03217, EC 2.5.1.48). Catalysed by cystathionine gamma-synthase: metB.
- O-Succinyl-L-homoserine => 2-Oxobutanoate. O-Succinyl-L-homoserine + H2O <=> 2-Oxobutanoate + Succinate + Ammonia (R00999, EC 2.5.1.48). Catalysed by cystathionine gamma-synthase: metB.
- 2-Oxobutanoate <=> (S)-2-Aminobutanoate. (S)-2-Aminobutanoate + 2-Oxoglutarate <=> 2-Oxobutanoate + L-Glutamate (R10991, EC 2.6.1.42). Catalysed by branched-chain amino acid aminotransferase: IP581_00670.
- (S)-2-Aminobutanoate => gamma-L-Glutamyl-L-2-aminobutyrate. ATP + L-Glutamate + (S)-2-Aminobutanoate <=> ADP + Orthophosphate + gamma-L-Glutamyl-L-2-aminobutyrate (R10993, EC 6.3.2.2). Catalysed by glutamate---cysteine ligase: gshA (IP581_17910).
- O-Succinyl-L-homoserine => L-Homocysteine. O-Succinyl-L-homoserine + Hydrogen sulfide <=> L-Homocysteine + Succinate (R01288, EC 2.5.1.48). Catalysed by cystathionine gamma-synthase: metB.
- L-Cysteine <=> Pyruvate. L-Cysteine + H2O <=> Hydrogen sulfide + Pyruvate + Ammonia (R00782, EC 4.4.1.1, 4.4.1.13, 4.4.1.28). Catalysed by cystathionine gamma-lyase: IP581_18790; cysteine-S-conjugate beta-lyase: metC; cysteine-S-conjugate beta-lyase: IP581_10335, IP581_23640; L-cysteine desulfidase: IP581_05195.
- 3-Sulfino-L-alanine => 3-Sulfinylpyruvate. 3-Sulfino-L-alanine + 2-Oxoglutarate <=> 3-Sulfinylpyruvate + L-Glutamate (R02619, EC 2.6.1.1). Catalysed by aspartate aminotransferase: IP581_07855.
- Mercaptopyruvate => 3-Mercaptolactate. 3-Mercaptolactate + NAD+ <=> Mercaptopyruvate + NADH + H+ (R03104, EC 1.1.1.27). Catalysed by L-lactate dehydrogenase: IP581_10740.
- Mercaptopyruvate => Pyruvate. Mercaptopyruvate + Thioredoxin <=> Hydrogen sulfide + Pyruvate + Thioredoxin disulfide (R03105, EC 2.8.1.2). Catalysed by thiosulfate/3-mercaptopyruvate sulfurtransferase: sseA (IP581_16765).
- L-Cysteine <=> Mercaptopyruvate. L-Cysteine + 2-Oxoglutarate <=> Mercaptopyruvate + Glutamate (R00896, EC 2.6.1.1). Catalysed by aspartate aminotransferase: IP581_07855.
- L-Cysteate <=> 3-Sulfopyruvate. L-Cysteate + 2-Oxoglutarate <=> 3-Sulfopyruvate + L-Glutamate (R02433, EC 2.6.1.1). Catalysed by aspartate aminotransferase: IP581_07855.
- L-Cysteine <=> D-Cysteine (R00903, EC 5.1.1.10). Catalysed by amino-acid racemase: IP581_18705.
- D-Cysteine => Pyruvate. D-Cysteine + H2O <=> Hydrogen sulfide + Ammonia + Pyruvate (R01874, EC 4.4.1.15). Catalysed by D-cysteine desulfhydrase: dcyD (IP581_13915).
- L-Cystine => Thiocysteine. L-Cystine + H2O <=> Pyruvate + Ammonia + Thiocysteine (R02408, EC 4.4.1.1, 4.4.1.13). Catalysed by cystathionine gamma-lyase: IP581_18790; cysteine-S-conjugate beta-lyase: metC; cysteine-S-conjugate beta-lyase: IP581_10335, IP581_23640.
- L-Serine => Dehydroalanine. L-Serine <=> Dehydroalanine + H2O (R00590, EC 4.3.1.17). Catalysed by L-serine dehydratase: IP581_04360, sdaA (IP581_13350).
- O-Phospho-L-serine <=> 3-Phosphonooxypyruvate. O-Phospho-L-serine + 2-Oxoglutarate <=> 3-Phosphonooxypyruvate + L-Glutamate (R04173, EC 2.6.1.52). Catalysed by phosphoserine aminotransferase: serC (IP581_07755).
- 3-Phosphonooxypyruvate <=> 3-Phospho-D-glycerate. 3-Phospho-D-glycerate + NAD+ <=> 3-Phosphonooxypyruvate + NADH + H+ (R01513, EC 1.1.1.95). Catalysed by D-3-phosphoglycerate dehydrogenase / 2-oxoglutarate reductase: serA (IP581_19110).
- O-Phospho-L-serine => L-Cysteine. O-Phospho-L-serine + Hydrogen sulfide <=> L-Cysteine + Orthophosphate (R07274, EC 2.5.1.47). Catalysed by cysteine synthase: cysK.
- O-Acetyl-L-serine => S-Sulfo-L-cysteine. O-Acetyl-L-serine + Thiosulfate <=> S-Sulfo-L-cysteine + Acetate (R03132, EC 2.5.1.144). Catalysed by S-sulfo-L-cysteine synthase (O-acetyl-L-serine-dependent): cysM (IP581_16285).
- L-Methionine S-oxide => L-Methionine. L-Methionine + Thioredoxin disulfide + H2O <=> L-Methionine S-oxide + Thioredoxin (R02025, EC 1.8.4.14). Catalysed by L-methionine (R)-S-oxide reductase: IP581_13450.
- (2R)-3-Sulfolactate <=> 3-Sulfopyruvate. (2R)-3-Sulfolactate + NAD+ <=> 3-Sulfopyruvate + NADH + H+ (R07136, EC 1.1.1.37). Catalysed by malate dehydrogenase: mdh (IP581_20765).

Modules complete in this genome
- Cysteine biosynthesis, serine => cysteine (M00021)
- Methionine salvage pathway (M00034)
- Cysteine biosynthesis, homocysteine + serine => cysteine (M00338)
- Methionine biosynthesis, aspartate => homoserine => methionine (M00017)
